MapMan bin: Cellular respiration > tricarboxylic acid cycle > succinyl-CoA ligase dimer > beta subunit
Species: Galdieria sulphuraria
Database: MapMan bin assignment (Mercator4 X4, Ensembl Plants 39)
Identifier: 2.3.5.2
Parent bin: Cellular respiration > tricarboxylic acid cycle > succinyl-CoA ligase dimer

Genes assigned to this bin (1):
- Gasu_22120 (succinyl-CoA synthetase beta subunit)
